# Protein export - Sinorhizobium alkalisoli
KEGG pathway eak03060
Organism: Sinorhizobium alkalisoli (Prokaryotes > Bacteria > Alphaproteobacteria > Sinorhizobium)
Genes are placed on KEGG's reference pathway by orthology. The organism may not use every step.
Class: Genetic Information Processing > Folding, sorting and degradation

Genes:
  EKH55_1142: Preprotein translocase secY subunit [K03076]
  EKH55_1104: Preprotein translocase subunit SecE [K03073]
  EKH55_1213: Preprotein translocase subunit SecG [K03075]
  EKH55_0177: Protein-export membrane protein SecD [K12257]
  EKH55_1317: Protein-export membrane protein SecD [K12257]
  EKH55_1316: Preprotein translocase subunit YajC [K03210]
  EKH55_0075: Inner membrane protein translocase component YidC, long form [K03217]
  EKH55_2587: Protein export cytoplasm protein SecA ATPase RNA helicase [K03070; EC 7.4.2.8]
  EKH55_3274: Protein export cytoplasm chaperone protein [K03071]
  EKH55_3175: Signal recognition particle, subunit Ffh SRP54 [K03106; EC 3.6.5.4]
  EKH55_3169: Signal recognition particle receptor protein FtsY [K03110]
  EKH55_1307: Twin-arginine translocation protein TatA [K03116]
  EKH55_1308: Twin-arginine translocation protein TatB [K03117]
  EKH55_1309: Twin-arginine translocation protein TatC [K03118]
  EKH55_0711: Signal peptidase I [K03100; EC 3.4.21.89]
  EKH55_0024: Lipoprotein signal peptidase [K03101; EC 3.4.23.36]
